Organism: Gomphillus americanus. Proteins placed by automatic annotation (unreviewed entries).

Member: enoyl-CoA hydratase 2 (EC 4.2.1.119); (3R)-hydroxyacyl-CoA dehydrogenase (EC 1.1.1.n12). Genes: FOX2 (GOMPHAMPRED_006680, A0A8H3IYK4)
  a (3R)-3-hydroxyacyl-CoA = a (2E)-enoyl-CoA + H2O [RHEA:26526]
  a (3R)-3-hydroxyacyl-CoA + NAD(+) = a 3-oxoacyl-CoA + NADH + H(+) [RHEA:32711]
Other members. Genes: GOMPHAMPRED_006519 (A0A8H3ISY4)

Pathway: fatty acid beta-oxidation (lipid metabolism) in Gomphillus americanus.
